Organism: Cucumis sativus
Source: MapMan bin assignment (MapMan store resource 536)

Component (1):
csav3_3g047340

Component (1):
csav3_6g002030

Component (1):
csav3_7g016110

MapMan bin: Chromatin organisation > DNA methylation > RNA-independent DNA methylation > ASI1-AIPP1-EDM2 chromatin silencing regulator complex
Identifier: 12.5.2.5
Parent bin: Chromatin organisation > DNA methylation > RNA-independent DNA methylation
Child terms with annotated genes: Chromatin organisation > DNA methylation > RNA-independent DNA methylation > ASI1-AIPP1-EDM2 chromatin silencing regulator complex > component ASI1/IBM2 (1); Chromatin organisation > DNA methylation > RNA-independent DNA methylation > ASI1-AIPP1-EDM2 chromatin silencing regulator complex > component AIPP1/EDM3 (1); Chromatin organisation > DNA methylation > RNA-independent DNA methylation > ASI1-AIPP1-EDM2 chromatin silencing regulator complex > component EDM2 (1)
